Cagra.0568s0135 targets
Capsella grandiflora, PlantRegMap

Method: promoter scan with the factor's binding motif, no further support

Genes with the motif in their promoter (206):
Cagra.0612s0108 Cagra.2238s0003 Cagra.1696s0020 Cagra.5070s0002 Cagra.2968s0009 Cagra.0993s0063 Cagra.2381s0010 Cagra.1655s0034 Cagra.1757s0020 Cagra.14149s0004 Cagra.2552s0007 Cagra.3166s0037 Cagra.0389s0014 Cagra.0147s0039 Cagra.5641s0040 Cagra.10304s0023 Cagra.0133s0091 Cagra.0751s0032 Cagra.2968s0010 Cagra.7526s0002 Cagra.0824s0100 Cagra.0147s0053 Cagra.0218s0005 Cagra.0664s0004 Cagra.21902s0002
Cagra.1110s0014 Cagra.1873s0012 Cagra.3356s0092 Cagra.1981s0022 Cagra.0686s0020 Cagra.4243s0023 Cagra.4031s0015 Cagra.0255s0015 Cagra.0026s0022 Cagra.2098s0038 Cagra.2007s0038 Cagra.0099s0001 Cagra.4395s0096 Cagra.1225s0064 Cagra.2692s0011 Cagra.1261s0007 Cagra.5588s0018 Cagra.0463s0008 Cagra.10304s0009 Cagra.1209s0010 Cagra.0891s0027 Cagra.15036s0003 Cagra.0096s0084 Cagra.1822s0062 Cagra.2766s0001
Cagra.5641s0038 Cagra.3126s0002 Cagra.12804s0004 Cagra.0104s0010 Cagra.4395s0126 Cagra.8477s0008 Cagra.0926s0003 Cagra.1671s0204 Cagra.6622s0009 Cagra.0690s0031 Cagra.1183s0004 Cagra.5323s0003 Cagra.4440s0004 Cagra.1671s0205 Cagra.3392s0001 Cagra.2622s0028 Cagra.1671s0197 Cagra.3782s0015 Cagra.0894s0013 Cagra.0381s0006 Cagra.0050s0025 Cagra.25240s0001 Cagra.0891s0029 Cagra.6624s0025 Cagra.3528s0011
Cagra.0906s0022 Cagra.2374s0042 Cagra.4273s0004 Cagra.10290s0005 Cagra.0716s0077 Cagra.1655s0042 Cagra.19381s0002 Cagra.1671s0054 Cagra.2129s0006 Cagra.1189s0046 Cagra.3957s0007 Cagra.0086s0009 Cagra.2179s0023 Cagra.3145s0008 Cagra.0050s0118 Cagra.2848s0085 Cagra.0799s0048 Cagra.1945s0007 Cagra.0568s0113 Cagra.29065s0001 Cagra.1595s0015 Cagra.1080s0001 Cagra.4909s0037 Cagra.1131s0015 Cagra.2230s0005
Cagra.1365s0067 Cagra.2179s0043 Cagra.0894s0014 Cagra.0535s0006 Cagra.0844s0006 Cagra.1981s0026 Cagra.1113s0002 Cagra.3782s0014 Cagra.1671s0314 Cagra.4318s0001 Cagra.1671s0275 Cagra.0757s0005 Cagra.1508s0112 Cagra.1671s0225 Cagra.0736s0041 Cagra.3125s0002 Cagra.0844s0013 Cagra.0534s0029 Cagra.0450s0027 Cagra.8333s0004 Cagra.0450s0026 Cagra.3132s0017 Cagra.14149s0005 Cagra.1957s0009 Cagra.3356s0020
Cagra.0612s0026 Cagra.1036s0023 Cagra.5905s0012 Cagra.1645s0001 Cagra.15322s0004 Cagra.1085s0084 Cagra.12438s0005 Cagra.0691s0007 Cagra.18586s0001 Cagra.0218s0004 Cagra.1372s0004 Cagra.9785s0006 Cagra.0698s0029 Cagra.0926s0041 Cagra.2897s0010 Cagra.0990s0001 Cagra.6571s0004 Cagra.0316s0017 Cagra.0114s0058 Cagra.1401s0001 Cagra.2310s0020 Cagra.6767s0002 Cagra.0534s0051 Cagra.0844s0005 Cagra.1535s0008
Cagra.0925s0057 Cagra.4714s0005 Cagra.1148s0021 Cagra.1671s0313 Cagra.0891s0094 Cagra.2762s0001 Cagra.1036s0003 Cagra.1365s0047 Cagra.3501s0113 Cagra.7245s0001 Cagra.0925s0032 Cagra.0050s0038 Cagra.8024s0008 Cagra.0686s0011 Cagra.0605s0106 Cagra.1194s0054 Cagra.1562s0031 Cagra.2097s0015 Cagra.0683s0008 Cagra.15569s0001 Cagra.0534s0007 Cagra.1535s0009 Cagra.6357s0003 Cagra.24344s0001 Cagra.2238s0046
Cagra.0338s0018 Cagra.1131s0016 Cagra.2438s0046 Cagra.0698s0001 Cagra.4205s0007 Cagra.0147s0038 Cagra.1629s0045 Cagra.1952s0002 Cagra.0133s0095 Cagra.5742s0020 Cagra.0799s0030 Cagra.7793s0004 Cagra.1671s0114 Cagra.1618s0008 Cagra.1424s0001 Cagra.0792s0005 Cagra.5118s0027 Cagra.1125s0005 Cagra.0701s0008 Cagra.0096s0067 Cagra.0534s0028 Cagra.1249s0005 Cagra.9553s0009 Cagra.2495s0019 Cagra.5862s0004
Cagra.1508s0073 Cagra.6197s0003 Cagra.0568s0035 Cagra.0805s0020 Cagra.1261s0008 Cagra.0698s0028
